NAD biosynthesis in Thermocaproicibacter melissae MDTJ8

Genome GCF_024498295.1 (Clostridia); 4 of 9 orthologous groups present.

- PncB, Nicotinate phosphoribosyltransferase (COG1488; EC 6.3.4.21): NOG13_RS08605 (WP_283110144.1, 485 aa)
- NadD, Nicotinate mononucleotide adenylyltransferase (COG1057; EC 2.7.7.18): NOG13_RS03975 (WP_283110982.1, 204 aa)
- NadE, NAD+ synthase (COG0171; EC 6.3.1.5): NOG13_RS08025 (WP_283110047.1, 632 aa)
- PncC, Nicotinamide mononucleotide deamidase (COG1546; EC 3.5.1.42): NOG13_RS06475 (WP_283109762.1, 428 aa)
Not found in this genome: NadB (COG0029), NadA (COG0379), NadC (COG0157), NadR (COG1056), NadR3 (COG3172)
